Organism: Actinophytocola xanthii. Proteins placed by automatic annotation (unreviewed entries).

Other members. Genes: BU204_20165 (A0A1Q8CN12), BU204_07345 (A0A1Q8CVP5)

Pathway: alginate biosynthesis (glycan biosynthesis) in Actinophytocola xanthii.
